A KEGG organism pathway
Organism: Hankyongella ginsenosidimutans (Prokaryotes > Bacteria > Alphaproteobacteria > Hankyongella)
Genes are placed on KEGG's reference pathway by orthology. The organism may not use every step.
Only part of this genome's gene assignments is listed here.

Reactions:
O-Phospho-4-hydroxy-L-threonine => 2-Amino-3-oxo-4-phosphonooxybutyrate. O-Phospho-4-hydroxy-L-threonine + NAD+ <=> 2-Amino-3-oxo-4-phosphonooxybutyrate + NADH + H+ (R05681, EC 1.1.1.262). Catalysed by 4-hydroxythreonine-4-phosphate dehydrogenase: pdxA (E6W36_13910).
2-Amino-3-oxo-4-phosphonooxybutyrate => 3-Amino-2-oxopropyl phosphate. 2-Amino-3-oxo-4-phosphonooxybutyrate <=> 3-Amino-2-oxopropyl phosphate + CO2 (R07406, EC 1.1.1.262). Catalysed by 4-hydroxythreonine-4-phosphate dehydrogenase: pdxA.
Pyridoxine phosphate => Pyridoxal phosphate. Pyridoxine phosphate + Oxygen <=> Hydrogen peroxide + Pyridoxal phosphate (R00278, EC 1.4.3.5). Catalysed by pyridoxamine 5'-phosphate oxidase: pdxH (E6W36_13690).
Pyridoxine <=> Pyridoxal. Pyridoxine + Oxygen <=> Pyridoxal + Hydrogen peroxide (R01711, EC 1.4.3.5). Catalysed by pyridoxamine 5'-phosphate oxidase: pdxH.
Pyridoxamine phosphate => Pyridoxal phosphate. Pyridoxamine phosphate + H2O + Oxygen <=> Pyridoxal phosphate + Ammonia + Hydrogen peroxide (R00277, EC 1.4.3.5). Catalysed by pyridoxamine 5'-phosphate oxidase: pdxH.
Pyridoxamine <=> Pyridoxal. Pyridoxamine + H2O + Oxygen <=> Pyridoxal + Ammonia + Hydrogen peroxide (R01710, EC 1.4.3.5). Catalysed by pyridoxamine 5'-phosphate oxidase: pdxH.

The pathway described above: Vitamin B6 metabolism - Hankyongella ginsenosidimutans
KEGG pathway hgn00750
Class: Metabolism > Metabolism of cofactors and vitamins
